Organism: Panicum hallii
Source: MapMan bin assignment (PLAZA 5.0)

Genes assigned to this bin (2):
- Pahal.3G174800
- Pahal.5G221000

MapMan bin: Vesicle trafficking > endocytic trafficking > ESCRT-mediated sorting > ESCRT-II complex > component VPS25
Identifier: 22.4.1.2.2
Parent bin: Vesicle trafficking > endocytic trafficking > ESCRT-mediated sorting > ESCRT-II complex
